One subsystem of EMBL GEMs Syntrophobotulus glycolicus DSM 8271, a genome-scale metabolic model of Syntrophobotulus glycolicus DSM 8271: 4 reactions and 3 genes.
The model file names no subsystems; reactions are grouped by the subsystem or pathway that their identifiers have in BiGG, VMH, KEGG or MetaCyc, so a group may be only a fragment of its pathway.

- L-Malate + Nicotinamide adenine dinucleotide → CO2 + Nicotinamide adenine dinucleotide - reduced + Pyruvate in the cytosol. Malic enzyme (NAD) (EC 1.1.1.39), encoded by WP_013625344.1.
- L-Malate + Nicotinamide adenine dinucleotide phosphate → CO2 + Nicotinamide adenine dinucleotide phosphate - reduced + Pyruvate in the cytosol. Malic enzyme (NADP) (EC 1.1.1.40), encoded by WP_013625344.1.
- H2O + Diphosphate → H+ + 2 Phosphate in the cytosol. Inorganic diphosphatase (EC 3.6.1.1), encoded by WP_013623391.1 or WP_013623444.1.
- H2O + Inorganic triphosphate → H+ + Phosphate + Diphosphate in the cytosol. Inorganic triphosphatase (EC 3.6.1.25), encoded by WP_013623391.1.

Subsystem: Anaplerotic Reactions